D-tagatose 6-phosphate degradation in Listeria grayi DSM 20601

Class: Carbohydrate metabolism. Proteins placed by automatic annotation (unreviewed entries).

Sub-pathway: D-glyceraldehyde 3-phosphate and glycerone phosphate from D-tagatose 6-phosphate
Step 1 of 2: tagatose-6-phosphate kinase (EC 2.7.1.144). Genes: pfkB (HMPREF0556_11548, D7UZL8)
  D-tagatofuranose 6-phosphate + ATP = D-tagatofuranose 1,6-bisphosphate + ADP + H(+) [RHEA:12420]
Step 2 of 2: tagatose-bisphosphate aldolase (EC 4.1.2.40). Genes: lacD (HMPREF0556_11538, D7UZK8)
  D-tagatofuranose 1,6-bisphosphate = D-glyceraldehyde 3-phosphate + dihydroxyacetone phosphate [RHEA:22948]
